Organism: Calamus simplicifolius
Source: MapMan bin assignment (PLAZA 5.0)

Genes assigned to this bin (2):
- CALSI_Maker00047401
- CALSI_Maker00004713

MapMan bin: Protein homeostasis > ubiquitin-proteasome system > N-degron pathways > Ac/N-degron pathway > Doa10 E3 ubiquitin ligase complex > E3 ubiquitin ligase component Doa10
Identifier: 19.2.1.1.1.1
Parent bin: Protein homeostasis > ubiquitin-proteasome system > N-degron pathways > Ac/N-degron pathway > Doa10 E3 ubiquitin ligase complex
